Nitrogen metabolism - Hemicordylus capensis (graceful crag lizard)
KEGG pathway hcg00910
Organism: Hemicordylus capensis (graceful crag lizard) (Eukaryotes > Animals > Reptiles > Squamata)
Projected from a reference pathway through KEGG orthologs, so not all of it need apply to this organism.
Class: Metabolism > Energy metabolism

Reactions
- Ammonia => Carbamoyl phosphate. 2 ATP + Ammonia + CO2 + H2O <=> 2 ADP + Orthophosphate + Carbamoyl phosphate (R00149, EC 6.3.4.16). Catalysed by carbamoyl-phosphate synthase (ammonia): CPS1 (128339456), 128340704.
- Ammonia => L-Glutamine. ATP + L-Glutamate + Ammonia <=> ADP + Orthophosphate + L-Glutamine (R00253, EC 6.3.1.2). Catalysed by glutamine synthetase: GLUL (128325190), 128338759.
- L-Glutamate <=> Ammonia. L-Glutamate + NAD+ + H2O <=> 2-Oxoglutarate + Ammonia + NADH + H+ (R00243, EC 1.4.1.3). Catalysed by glutamate dehydrogenase (NAD(P)+): 128343331, GLUD1 (128349210).
- L-Glutamate <=> Ammonia. L-Glutamate + NADP+ + H2O <=> 2-Oxoglutarate + Ammonia + NADPH + H+ (R00248, EC 1.4.1.3). Catalysed by glutamate dehydrogenase (NAD(P)+): 128343331, GLUD1.
- CO2 => HCO3-. HCO3- + H+ <=> CO2 + H2O (R10092, EC 4.2.1.1). Catalysed by carbonic anhydrase: 128324531, CA8 (128325124), 128325136, CA7 (128334444), CA5A (128334530), CA12 (128335061), CA14 (128337051), 128337765, CA6 (128338404); carbonic anhydrase 2: CA2 (128324262); carbonic anhydrase 4: CA4 (128336128).
